Pathway: Fatty acid degradation - Beggiatoa leptomitoformis
KEGG pathway blep00071
Organism: Beggiatoa leptomitoformis (Prokaryotes > Bacteria > other Gammaproteobacteria > Beggiatoa)
Derived from the reference map by orthology, which does not show that the pathway is active here.
Class: Metabolism > Lipid metabolism

Reactions
trans-Hexadec-2-enoyl-CoA <=> (S)-3-Hydroxyhexadecanoyl-CoA. (S)-3-Hydroxyhexadecanoyl-CoA <=> trans-Hexadec-2-enoyl-CoA + H2O (R04738, EC 4.2.1.17). Catalysed by enoyl-CoA hydratase: AL038_12545.
trans-Tetradec-2-enoyl-CoA <=> (S)-3-Hydroxytetradecanoyl-CoA. (S)-3-Hydroxytetradecanoyl-CoA <=> trans-Tetradec-2-enoyl-CoA + H2O (R04740, EC 4.2.1.17). Catalysed by enoyl-CoA hydratase: AL038_12545.
2-trans-Dodecenoyl-CoA <=> (S)-3-Hydroxydodecanoyl-CoA. (S)-3-Hydroxydodecanoyl-CoA <=> 2-trans-Dodecenoyl-CoA + H2O (R04170, EC 4.2.1.17). Catalysed by enoyl-CoA hydratase: AL038_12545.
trans-Dec-2-enoyl-CoA <=> (S)-Hydroxydecanoyl-CoA. (S)-Hydroxydecanoyl-CoA <=> trans-Dec-2-enoyl-CoA + H2O (R04744, EC 4.2.1.17). Catalysed by enoyl-CoA hydratase: AL038_12545.
trans-Oct-2-enoyl-CoA <=> (S)-3-Hydroxyoctanoyl-CoA. (S)-3-Hydroxyoctanoyl-CoA <=> trans-Oct-2-enoyl-CoA + H2O (R04746, EC 4.2.1.17). Catalysed by enoyl-CoA hydratase: AL038_12545.
Hexanoyl-CoA => trans-Hex-2-enoyl-CoA. Hexanoyl-CoA + FAD <=> trans-Hex-2-enoyl-CoA + FADH2 (R04751, EC 1.3.8.1). Catalysed by butyryl-CoA dehydrogenase: AL038_02280.
trans-Hex-2-enoyl-CoA <=> (S)-Hydroxyhexanoyl-CoA. (S)-Hydroxyhexanoyl-CoA <=> trans-Hex-2-enoyl-CoA + H2O (R04749, EC 4.2.1.17). Catalysed by enoyl-CoA hydratase: AL038_12545.
3-Oxohexanoyl-CoA <=> Butanoyl-CoA + Acetyl-CoA. Acetyl-CoA + Butanoyl-CoA <=> CoA + 3-Oxohexanoyl-CoA (R01177, EC 2.3.1.9). Catalysed by acetyl-CoA C-acetyltransferase: AL038_03380, AL038_10000, AL038_13735.
Butanoyl-CoA => Crotonoyl-CoA. Butanoyl-CoA + FAD <=> FADH2 + Crotonoyl-CoA (R01175, EC 1.3.8.1). Catalysed by butyryl-CoA dehydrogenase: AL038_02280.
Crotonoyl-CoA <=> (S)-3-Hydroxybutanoyl-CoA. (S)-3-Hydroxybutanoyl-CoA <=> Crotonoyl-CoA + H2O (R03026, EC 4.2.1.17). Catalysed by enoyl-CoA hydratase: AL038_12545.
Acetoacetyl-CoA <=> Acetyl-CoA. 2 Acetyl-CoA <=> CoA + Acetoacetyl-CoA (R00238, EC 2.3.1.9). Catalysed by acetyl-CoA C-acetyltransferase: AL038_03380, AL038_10000, AL038_13735.
Hexadecanoic acid <=> Palmitoyl-CoA. ATP + Hexadecanoic acid + CoA <=> AMP + Palmitoyl-CoA + Diphosphate (R01280, EC 6.2.1.3). Catalysed by long-chain-fatty-acid---CoA ligase: AL038_12170, AL038_12530.
Glutaryl-CoA => Crotonoyl-CoA. Glutaryl-CoA + FAD <=> FADH2 + Crotonoyl-CoA + CO2 (R02487, EC 1.3.8.6). Catalysed by glutaryl-CoA dehydrogenase: AL038_06890.

Modules complete in this genome
beta-Oxidation, acyl-CoA synthesis (M00086)
